Sulfate assimilation in Collybiopsis confluens

Class: Sulfur metabolism. Proteins placed by automatic annotation (unreviewed entries).

Member: adenylyl-sulfate kinase (EC 2.7.1.25); sulfate adenylyltransferase (EC 2.7.7.4). Genes: MET3 (D9757_000770, A0A8H5I1R1)
  adenosine 5'-phosphosulfate + ATP = 3'-phosphoadenylyl sulfate + ADP + H(+) [RHEA:24152]
  sulfate + ATP + H(+) = adenosine 5'-phosphosulfate + diphosphate [RHEA:18133]
